Glutamine biosynthesis in Desulfosporosinus orientis DSM 765

Genome GCF_000235605.1 (Clostridia); 6 of 6 orthologous groups present.

- GdhA, Glutamate dehydrogenase (COG0334; EC 1.4.1.2;EC 1.4.1.4): DESOR_RS05155 (WP_014183549.1, 355 aa), DESOR_RS12920 (WP_014185033.1, 419 aa), DESOR_RS14505 (WP_014185337.1, 445 aa)
  L-glutamate + NAD(+) + H2O = 2-oxoglutarate + NH4(+) + NADH + H(+); L-glutamate + NADP(+) + H2O = 2-oxoglutarate + NH4(+) + NADPH + H(+)
- GlnA, Glutamine synthetase (COG0174; EC 6.3.1.2): DESOR_RS04320 (WP_014183388.1, 441 aa)
  L-glutamate + NH4(+) + ATP = L-glutamine + ADP + phosphate + H(+)
- GltB1, Glutamate synthase domain 1 (COG0067; EC 1.4.1.13): DESOR_RS08095 (WP_014184118.1, 1523 aa)
  2 L-glutamate + NADP(+) = L-glutamine + 2-oxoglutarate + NADPH + H(+)
- GltB2, Glutamate synthase domain 2 (COG0069; EC 1.4.1.13): DESOR_RS08095 (WP_014184118.1, 1523 aa), DESOR_RS11875 (WP_014184833.1, 468 aa), DESOR_RS25145 (WP_042332766.1, 466 aa)
  2 L-glutamate + NADP(+) = L-glutamine + 2-oxoglutarate + NADPH + H(+)
- GltB3, Glutamate synthase domain 3 (COG0070; EC 1.4.1.13): DESOR_RS08095 (WP_014184118.1, 1523 aa)
  2 L-glutamate + NADP(+) = L-glutamine + 2-oxoglutarate + NADPH + H(+)
- GltD, NADPH-dependent glutamate synthase small chain (COG0493; EC 1.4.1.13): DESOR_RS05080 (WP_014183534.1, 470 aa), DESOR_RS06235 (WP_014183757.1, 781 aa), DESOR_RS06665 (WP_014183841.1, 1021 aa), DESOR_RS08100 (WP_014184119.1, 494 aa), DESOR_RS21300 (WP_014186662.1, 1489 aa)
  2 L-glutamate + NADP(+) = L-glutamine + 2-oxoglutarate + NADPH + H(+)
